Pathway: Glyoxylate and dicarboxylate metabolism - Chlamydia buteonis
KEGG pathway cbue00630
Organism: Chlamydia buteonis (Prokaryotes > Bacteria > Chlamydiota > Chlamydia)
Genes are placed on KEGG's reference pathway by orthology. The organism may not use every step.
Class: Metabolism > Carbohydrate metabolism

Reactions:
Glycine => L-Serine. 5,10-Methylenetetrahydrofolate + Glycine + H2O <=> Tetrahydrofolate + L-Serine (R00945, EC 2.1.2.1). Catalysed by glycine hydroxymethyltransferase: HBN95_04345.
Glycine => Ammonia. Glycine + Tetrahydrofolate + NAD+ <=> 5,10-Methylenetetrahydrofolate + Ammonia + CO2 + NADH + H+ (R01221, EC 1.4.1.27). Catalysed by dihydrolipoyl dehydrogenase: lpdA (HBN95_00880); glycine cleavage system H protein: HBN95_03710.
(S)-Malate <=> Oxaloacetate. (S)-Malate + NAD+ <=> Oxaloacetate + NADH + H+ (R00342, EC 1.1.1.37). Catalysed by malate dehydrogenase: HBN95_01895.

Compounds on the reference map, across all species:
Oxygen; CO2; Ammonia; Pyruvate; Acetyl-CoA; L-Glutamate; 2-Oxoglutarate; Hydrogen peroxide; Acetate; Oxaloacetate; Glycine; Succinate; Glyoxylate; Formate; L-Glutamine; L-Serine; Succinyl-CoA; Propanoyl-CoA; Glycerone phosphate; Butanoyl-CoA; (S)-Malate; Citrate; Glycolate; Hydroxypyruvate; 3-Phospho-D-glycerate; Oxalate; D-Glycerate; Glycolaldehyde; Isocitrate; Oxalyl-CoA; Acetoacetyl-CoA; cis-Aconitate; meso-Tartaric acid; 2-Phospho-D-glycerate; (S)-Methylmalonyl-CoA; Formyl-CoA; Crotonoyl-CoA; Pentanoyl-CoA; (R,R)-Tartaric acid; Dihydroxyfumarate; 2-Phosphoglycolate; 4-Hydroxy-2-oxoglutarate; 2-Hydroxy-3-oxopropanoate; D-Ribulose 1,5-bisphosphate; (R)-Methylmalonyl-CoA; Ethylene glycol; Mesaconate; 3-Ethylmalate; 3-Oxalomalate; 3-Propylmalate; Formyl phosphate; 2-Hydroxy-3-oxoadipate; 2-Hydroxy-3-oxosuccinate; trans-2,3-Epoxysuccinate; (R)-3-Hydroxybutanoyl-CoA; L-threo-3-Methylaspartate; L-Malyl-CoA; L-erythro-3-Methylmalyl-CoA; 2-Methylfumaryl-CoA; N-Formylderivatives; (2S)-Ethylmalonyl-CoA; (2S)-Methylsuccinyl-CoA; (2R)-Ethylmalonyl-CoA; D-Ribulose 1-phosphate

Related pathways:
Glycolysis / Gluconeogenesis; Citrate cycle (TCA cycle); Pentose phosphate pathway; Purine metabolism; Alanine, aspartate and glutamate metabolism; Glycine, serine and threonine metabolism; Pyruvate metabolism; Carbon fixation by Calvin cycle
